# Glycerolipid metabolism - Cytobacillus kochii
KEGG pathway bko00561
Organism: Cytobacillus kochii (Prokaryotes > Bacteria > Bacilli > Cytobacillus)
The steps and any description are KEGG's general ones. This genome's genes are matched to them by orthology.
Class: Metabolism > Lipid metabolism

## Reactions
1-Acyl-sn-glycerol 3-phosphate => Phosphatidate. Phosphatidate + CoA <=> 1-Acyl-sn-glycerol 3-phosphate + Acyl-CoA (R02241, EC 2.3.1.51). Catalysed by 1-acyl-sn-glycerol-3-phosphate acyltransferase: CKF48_18825.
Glycerol => sn-Glycerol 3-phosphate. ATP + Glycerol <=> ADP + sn-Glycerol 3-phosphate (R00847, EC 2.7.1.30). Catalysed by glycerol kinase: glpK (CKF48_05635), glpK (CKF48_19950).
Acyl phosphate + sn-Glycerol 3-phosphate => 1-Acyl-sn-glycerol 3-phosphate. Acyl phosphate + sn-Glycerol 3-phosphate <=> 1-Acyl-sn-glycerol 3-phosphate + Orthophosphate (R12241, EC 2.3.1.275). Catalysed by acyl phosphate:glycerol-3-phosphate acyltransferase: plsY (CKF48_06905), CKF48_08640, CKF48_22095.
1,2-Diacyl-sn-glycerol => Phosphatidate. ATP + 1,2-Diacyl-sn-glycerol <=> ADP + Phosphatidate (R02240, EC 2.7.1.107). Catalysed by diacylglycerol kinase (ATP): CKF48_04760, CKF48_06525.
Diglucosyldiacylglycerol => Glycerophosphoglycoglycerolipid. Phosphatidylglycerol + Diglucosyldiacylglycerol <=> 1,2-Diacyl-sn-glycerol + Glycerophosphoglycoglycerolipid (R05081, EC 2.7.8.20). Catalysed by lipoteichoic acid synthase: CKF48_00005, CKF48_08630, CKF48_22425.
alpha-Kojibiosyldiacylglycerol => Glycerophosphoglycoglycerolipid. Phosphatidylglycerol + alpha-Kojibiosyldiacylglycerol <=> 1,2-Diacyl-sn-glycerol + Glycerophosphoglycoglycerolipid (R10849, EC 2.7.8.20). Catalysed by lipoteichoic acid synthase: CKF48_00005, CKF48_08630, CKF48_22425.
Glycerol <=> Glycerone. Glycerol + NAD+ <=> Glycerone + NADH + H+ (R01034, EC 1.1.1.6). Catalysed by glycerol dehydrogenase: CKF48_05265.
D-Glyceraldehyde <=> D-Glycerate. D-Glyceraldehyde + NAD+ + H2O <=> D-Glycerate + NADH + H+ (R01752, EC 1.2.1.3). Catalysed by aldehyde dehydrogenase (NAD+): CKF48_05800, CKF48_07530, CKF48_11915, CKF48_20680, CKF48_21155, CKF48_21625.
D-Glycerate => 2-Phospho-D-glycerate. D-Glycerate + ATP <=> 2-Phospho-D-glycerate + ADP (R08572, EC 2.7.1.165). Catalysed by glycerate 2-kinase: CKF48_11330, CKF48_12645.
Glycerol <=> D-Glyceraldehyde. Glycerol + NADP+ <=> D-Glyceraldehyde + NADPH + H+ (R01041, EC 1.1.1.2). Catalysed by alcohol dehydrogenase (NADP+): CKF48_16195.
Acyl-[acyl-carrier protein] => Acyl phosphate. Acyl-[acyl-carrier protein] + Orthophosphate <=> Acyl phosphate + Acyl-carrier protein (R12240, EC 2.3.1.274). Catalysed by phosphate acyltransferase: CKF48_00780.
